Organism: Oryza brachyantha
Source: MapMan bin assignment (PLAZA 5.0)

Genes assigned to this bin (1):
- LOC102717656 (zinc finger CCCH domain-containing protein 3)

MapMan bin: RNA processing > pre-mRNA splicing > U12-type-intron-specific minor spliceosome > U11/U12 small nuclear ribonucleoprotein particle (snRNP) > protein factor (U11/U12-20K)
Identifier: 16.2.4.2.1
Parent bin: RNA processing > pre-mRNA splicing > U12-type-intron-specific minor spliceosome > U11/U12 small nuclear ribonucleoprotein particle (snRNP)
